Protein degradation > peptidase families > cysteine-type peptidase activities > SUMO-specific protease families > ULP1 protease
Galdieria sulphuraria, MapMan bin assignment (Mercator4 X4, Ensembl Plants 39)

Identifier: 19.5.1.7.2
Parent bin: Protein degradation > peptidase families > cysteine-type peptidase activities > SUMO-specific protease families

Genes assigned to this bin (1):
- Gasu_53310 (SUMO-specific protease/ cysteine-type peptidase)
